Polyprenyl Metabolism in Mycobacterium conspicuum DSM 44136
Subsystem of EMBL GEMs Mycobacterium conspicuum DSM 44136, a genome-scale metabolic model of Mycobacterium conspicuum DSM 44136. It holds 4 reactions and 1 gene.
The model file names no subsystems; reactions are grouped by the subsystem or pathway that their identifiers have in BiGG, VMH, KEGG or MetaCyc, so a group may be only a fragment of its pathway.

1. DCPDPS
   Farnesyl diphosphate + 7 Isopentenyl diphosphate -> 7 Diphosphate + (E,E,E,E,E,E,E,Z,Z) Decaprenyl diphosphate  (cytosol)

2. UDPDPS2
   Isopentenyl diphosphate + (E,E,E,E,E,E,E,Z,Z) Decaprenyl diphosphate -> Diphosphate + Undecaprenyl diphosphate  (cytosol)
   Genes: WP_085235387.1

3. Decaprenyl synthase (DPPS), EC 2.5.1.91
   Farnesyl diphosphate + 7 Isopentenyl diphosphate -> 7 Diphosphate + All trans Decaprenyl diphosphate  (cytosol)

4. Undecaprenyl-diphosphate synthase (UDPDPS)
   Isopentenyl diphosphate + All trans Decaprenyl diphosphate -> Diphosphate + Undecaprenyl diphosphate  (cytosol)
   Genes: WP_085235387.1